Organism: Cognatishimia activa. Proteins placed by automatic annotation (unreviewed entries).

Sub-pathway: L-threonine from L-aspartate
Step 1 of 5: aspartate kinase (EC 2.7.2.4). Genes: lysC (TA5114_00852, A0A0P1IN12)
  L-aspartate + ATP = 4-phospho-L-aspartate + ADP [RHEA:23776]
Step 2 of 5: aspartate-semialdehyde dehydrogenase (EC 1.2.1.11). Genes: asd2 (TA5114_00539, A0A0P1ISB8)
  L-aspartate 4-semialdehyde + phosphate + NADP(+) = 4-phospho-L-aspartate + NADPH + H(+) [RHEA:24284]
Step 5 of 5: threonine synthase (EC 4.2.3.1). Genes: thrC (TA5114_00837, A0A0P1IN37)
  O-phospho-L-homoserine + H2O = L-threonine + phosphate [RHEA:10840]

Not placed at a step:
Other members. Genes: hom (TA5114_01502, A0A0P1IQ55)

Pathway: L-threonine biosynthesis (amino-acid biosynthesis) in Cognatishimia activa.
